Cell cycle organisation > cell cycle control > cyclin-dependent regulation > cyclin activities > cyclin (CYCC)
Lotus japonicus, MapMan bin assignment (PLAZA 5.0)

Identifier: 13.1.1.1.3
Parent bin: Cell cycle organisation > cell cycle control > cyclin-dependent regulation > cyclin activities

Genes assigned to this bin (1):
- Lj1g0001756
